Jcr4S00715.40 targets
Jatropha curcas, PlantRegMap

Method: promoter scan with the factor's binding motif, no further support

Genes with the motif in their promoter (259):
Jcr4S19507.20 Jcr4S15816.20 Jcr4S09888.10 Jcr4S05629.10 Jcr4S00111.80 Jcr4S00795.100 Jcr4S07492.20 Jcr4U29542.10 Jcr4U32335.10 Jcr4S02881.30 Jcr4U34588.10 Jcr4S26138.10 Jcr4S00857.20 Jcr4S12200.10 Jcr4S01270.50 Jcr4S00141.180 Jcr4S20568.10 Jcr4S10497.20 Jcr4S00975.20 Jcr4S00208.80 Jcr4S15827.10 Jcr4S18229.10 Jcr4S07429.10 Jcr4S27676.10 Jcr4S01614.50
Jcr4S15983.10 Jcr4S02551.20 Jcr4S00002.80 Jcr4S00590.20 Jcr4S04256.30 Jcr4S12393.10 Jcr4S00951.10 Jcr4S02077.40 Jcr4S06504.20 Jcr4S03576.90 Jcr4S20033.20 Jcr4S00170.210 Jcr4S16275.20 Jcr4S12876.10 Jcr4S16453.20 Jcr4S01265.50 Jcr4S05865.30 Jcr4S12336.10 Jcr4S12820.30 Jcr4S07929.10 Jcr4S01234.40 Jcr4S05568.30 Jcr4S26561.10 Jcr4S07198.40 Jcr4S18488.10
Jcr4U32807.10 Jcr4S00593.60 Jcr4S08011.20 Jcr4S00007.410 Jcr4S12683.10 Jcr4S15651.10 Jcr4U29379.10 Jcr4S19620.10 Jcr4S01327.30 Jcr4S00570.90 Jcr4S01947.40 Jcr4S02343.20 Jcr4S19964.10 Jcr4S00818.150 Jcr4S01108.20 Jcr4S11401.10 Jcr4S16179.10 Jcr4S05270.10 Jcr4S06712.10 Jcr4S00983.10 Jcr4S00818.140 Jcr4S09910.10 Jcr4S01391.90 Jcr4S04256.20 Jcr4U31346.10
Jcr4S01175.20 Jcr4S27560.10 Jcr4S10307.10 Jcr4S00058.20 Jcr4S03452.40 Jcr4S01997.50 Jcr4S00022.280 Jcr4S20567.10 Jcr4S10987.20 Jcr4S01944.100 Jcr4S05249.30 Jcr4S01800.30 Jcr4S01186.90 Jcr4S02300.50 Jcr4S00012.100 Jcr4S06751.10 Jcr4S04413.20 Jcr4S28262.20 Jcr4S03980.10 Jcr4S00516.90 Jcr4S24342.10 Jcr4S13176.10 Jcr4S02697.30 Jcr4S00004.380 Jcr4S00776.10
Jcr4S00022.60 Jcr4S04941.20 Jcr4S01534.50 Jcr4S00677.60 Jcr4S20846.10 Jcr4S02370.90 Jcr4S09240.10 Jcr4S17823.10 Jcr4S09763.20 Jcr4S00065.220 Jcr4S00478.60 Jcr4S02753.20 Jcr4S02166.40 Jcr4S00478.70 Jcr4S18370.10 Jcr4S15625.20 Jcr4S11556.20 Jcr4S18838.10 Jcr4S01382.10 Jcr4S00701.20 Jcr4S01161.10 Jcr4S03559.30 Jcr4S00631.70 Jcr4S02668.10 Jcr4S01735.80
Jcr4U30901.10 Jcr4S03848.10 Jcr4S04413.30 Jcr4S00795.80 Jcr4S27311.10 Jcr4S01322.30 Jcr4S05396.10 Jcr4S08560.30 Jcr4S03668.20 Jcr4S12829.10 Jcr4S00155.20 Jcr4S06394.20 Jcr4S08540.10 Jcr4S18115.10 Jcr4S13281.20 Jcr4S00008.130 Jcr4S02600.10 Jcr4S00580.60 Jcr4S03279.10 Jcr4S00098.80 Jcr4S08244.20 Jcr4U37316.10 Jcr4S00034.140 Jcr4S03506.10 Jcr4S14239.30
Jcr4S00449.60 Jcr4S21200.10 Jcr4S09089.20 Jcr4S03290.20 Jcr4S01059.70 Jcr4S25317.20 Jcr4U31519.20 Jcr4S00099.70 Jcr4S00209.70 Jcr4S14228.20 Jcr4S06118.20 Jcr4S07478.20 Jcr4S06362.10 Jcr4S20737.60 Jcr4S10307.20 Jcr4S23738.10 Jcr4S00070.50 Jcr4S10100.10 Jcr4S11683.10 Jcr4S26698.10 Jcr4S00737.100 Jcr4S09280.10 Jcr4S08532.10 Jcr4S20377.10 Jcr4S14616.10
Jcr4S00720.60 Jcr4S13565.10 Jcr4S00593.50 Jcr4S03107.30 Jcr4S03608.40 Jcr4S00603.30 Jcr4S01156.40 Jcr4S00700.40 Jcr4S00576.30 Jcr4S02777.20 Jcr4U37247.10 Jcr4S12964.30 Jcr4S08429.10 Jcr4S09323.10 Jcr4S00760.110 Jcr4S04748.30 Jcr4S05422.40 Jcr4S21572.30 Jcr4S03036.40 Jcr4S02370.100 Jcr4S00115.220 Jcr4S16689.10 Jcr4S06115.20 Jcr4S02115.50 Jcr4S01072.10
Jcr4S02829.10 Jcr4S00404.60 Jcr4S01528.30 Jcr4S05310.40 Jcr4S15992.10 Jcr4S10983.20 Jcr4U35259.10 Jcr4S11436.20 Jcr4S08471.10 Jcr4S01171.40 Jcr4S04788.10 Jcr4S00326.90 Jcr4S00350.40 Jcr4S04410.30 Jcr4S02271.40 Jcr4S01870.10 Jcr4S07119.20 Jcr4S13123.10 Jcr4S03699.20 Jcr4S04115.110 Jcr4S03412.10 Jcr4S00090.100 Jcr4S00053.100 Jcr4S02285.50 Jcr4S02922.10
Jcr4S01947.30 Jcr4S03416.30 Jcr4S00300.140 Jcr4S21200.20 Jcr4S28363.10 Jcr4S12396.20 Jcr4S08738.30 Jcr4S01293.60 Jcr4S03929.10 Jcr4S14909.10 Jcr4S00575.10 Jcr4S18578.10 Jcr4S22380.10 Jcr4S26108.10 Jcr4S02841.30 Jcr4S01135.10 Jcr4S09697.20 Jcr4S02781.20 Jcr4S02884.30 Jcr4S05530.10 Jcr4S02805.20 Jcr4S04748.20 Jcr4S20560.10 Jcr4U37339.10 Jcr4S03530.30
Jcr4S07122.20 Jcr4S06342.30 Jcr4S12837.10 Jcr4S23216.10 Jcr4S00135.190 Jcr4S00001.80 Jcr4S15308.10 Jcr4S01863.30 Jcr4S00191.110
